One subsystem of EMBL GEMs Geodermatophilus pulveris DSM 46839, a genome-scale metabolic model of Geodermatophilus pulveris DSM 46839: 20 reactions and 3 genes.
The model file names no subsystems; reactions are grouped by the subsystem or pathway that their identifiers have in BiGG, VMH, KEGG or MetaCyc, so a group may be only a fragment of its pathway.

- (R)-3-Hydroxydodecanoyl-[acyl-carrier protein] + CoA ⇌ Acyl carrier protein + (R)-3-Hydroxydodecanoyl-CoA in the cytosol. 3 Hydroxyacyl ACPCoA Transacylase, no gene assigned.
- (R)-3-Hydroxytetradecanoyl-[acyl-carrier protein] + CoA ⇌ Acyl carrier protein + (R)-3-hydroxytetradecanoyl-coa in the cytosol. 3 Hydroxyacyl ACPCoA Transacylase, no gene assigned.
- (R)-3-Hydroxyoctanoyl-[acyl-carrier protein] + CoA ⇌ Acyl carrier protein + (R)-Hydroxyoctanoyl-CoA in the cytosol. 3 Hydroxyacyl ACPCoA Transacylase, no gene assigned.
- (R)-Hydroxyoctanoyl-CoA + Medium-chain length Polyhydroxyalkanoate growing. → CoA + C8:0-Medium-chain length Polyhydroxyalkanoate. in the cytosol. PHAPC80, encoded by WP_089304797.1.
- CoA + C8:0-Medium-chain length Polyhydroxyalkanoate. → (R)-Hydroxyoctanoyl-CoA + Medium-chain length Polyhydroxyalkanoate growing. in the cytosol. DPHAPC80, encoded by WP_089304474.1.
- 3-Oxooctanoyl-CoA + H+ + NADPH ⇌ NADP+ + (R)-Hydroxyoctanoyl-CoA in the cytosol. 3R  3 Hydroxyacyl CoANADP oxidoreductase (EC 1.1.1.36), encoded by WP_089304469.1.
- (R)-Hydroxydecanoyl-CoA + Medium-chain length Polyhydroxyalkanoate growing. → CoA + C10:0-Medium-chain length Polyhydroxyalkanoate. in the cytosol. PHAPC100, encoded by WP_089304797.1.
- CoA + C10:0-Medium-chain length Polyhydroxyalkanoate. → (R)-Hydroxydecanoyl-CoA + Medium-chain length Polyhydroxyalkanoate growing. in the cytosol. DPHAPC100, encoded by WP_089304474.1.
- (R)-3-Hydroxydodecanoyl-CoA + Medium-chain length Polyhydroxyalkanoate growing. → CoA + C12:0-Medium-chain length Polyhydroxyalkanoate. in the cytosol. PHAPC120, encoded by WP_089304797.1.
- CoA + C12:0-Medium-chain length Polyhydroxyalkanoate. → (R)-3-Hydroxydodecanoyl-CoA + Medium-chain length Polyhydroxyalkanoate growing. in the cytosol. DPHAPC120, encoded by WP_089304474.1.
- 3-Oxododecanoyl-CoA + H+ + NADPH ⇌ NADP+ + (R)-3-Hydroxydodecanoyl-CoA in the cytosol. R  Hydroxyacyl CoANADP oxidoreductase, encoded by WP_089304469.1.
- (R)-Hydroxydodecanoyl-5-en-CoA + Medium-chain length Polyhydroxyalkanoate growing. → CoA + C12:1-Medium-chain length Polyhydroxyalkanoate. in the cytosol. PHAPC121, encoded by WP_089304797.1.
- CoA + C12:1-Medium-chain length Polyhydroxyalkanoate. → (R)-Hydroxydodecanoyl-5-en-CoA + Medium-chain length Polyhydroxyalkanoate growing. in the cytosol. DPHAPC121, encoded by WP_089304474.1.
- (R)-3-hydroxytetradecanoyl-coa + Medium-chain length Polyhydroxyalkanoate growing. → CoA + C14:0-Medium-chain length Polyhydroxyalkanoate. in the cytosol. PHAPC140, encoded by WP_089304797.1.
- CoA + C14:0-Medium-chain length Polyhydroxyalkanoate. → (R)-3-hydroxytetradecanoyl-coa + Medium-chain length Polyhydroxyalkanoate growing. in the cytosol. DPHAPC140, encoded by WP_089304474.1.
- 3-Oxotetradecanoyl-CoA + H+ + NADPH ⇌ NADP+ + (R)-3-hydroxytetradecanoyl-coa in the cytosol. 3R  3 Hydroxyacyl CoANADP oxidoreductase (EC 1.1.1.36), encoded by WP_089304469.1.
- (R)-3-hydroxy-cis-myristol-7-eoyl-CoA + Medium-chain length Polyhydroxyalkanoate growing. → CoA + C14:1-Medium-chain length Polyhydroxyalkanoate. in the cytosol. PHAPC141, encoded by WP_089304797.1.
- CoA + C14:1-Medium-chain length Polyhydroxyalkanoate. → (R)-3-hydroxy-cis-myristol-7-eoyl-CoA + Medium-chain length Polyhydroxyalkanoate growing. in the cytosol. DPHAPC141, encoded by WP_089304474.1.
- (R)-Hydroxyhexanoyl-CoA + Medium-chain length Polyhydroxyalkanoate growing. → CoA + C6:0-Medium-chain length Polyhydroxyalkanoate in the cytosol. PHAPC60, encoded by WP_089304797.1.
- CoA + C6:0-Medium-chain length Polyhydroxyalkanoate → (R)-Hydroxyhexanoyl-CoA + Medium-chain length Polyhydroxyalkanoate growing. in the cytosol. DPHAPC60, encoded by WP_089304474.1.

Genes: WP_089304474.1, WP_089304797.1, WP_089304469.1

Subsystem: PHAs Metabolism